Organism: Caloramator mitchellensis. Proteins placed by automatic annotation (unreviewed entries).

Sub-pathway: AMP from IMP
Step 1 of 2: adenylosuccinate synthase (EC 6.3.4.4). Genes: purA (ABG79_01651, A0A0R3JSH7)
  IMP + L-aspartate + GTP = N(6)-(1,2-dicarboxyethyl)-AMP + GDP + phosphate + 2 H(+) [RHEA:15753]
Step 2 of 2: adenylosuccinate lyase (EC 4.3.2.2). Genes: purB (ABG79_01206, A0A0R3JU47)
  (2S)-2-[5-amino-1-(5-phospho-beta-D-ribosyl)imidazole-4-carboxamido]succinate = 5-amino-1-(5-phospho-beta-D-ribosyl)imidazole-4-carboxamide + fumarate [RHEA:23920]
  N(6)-(1,2-dicarboxyethyl)-AMP = fumarate + AMP [RHEA:16853]

Pathway: AMP biosynthesis via de novo pathway (purine metabolism) in Caloramator mitchellensis.
